Organism: Nonomuraea dietziae. Proteins placed by automatic annotation (unreviewed entries).

Sub-pathway: L-homocysteine from S-adenosyl-L-homocysteine
Step 1 of 1: adenosylhomocysteinase (EC 3.13.2.1). Genes: ahcY (FHR33_004134, A0A7W5YRZ3)
  S-adenosyl-L-homocysteine + H2O = L-homocysteine + adenosine [RHEA:21708]

Pathway: L-homocysteine biosynthesis (amino-acid biosynthesis) in Nonomuraea dietziae.
